Organism: Schrenkiella parvula
Source: MapMan bin assignment (PLAZA 5.0)

Genes assigned to this bin (8):
Sp1g19200 Sp1g26120 Sp5g30230 Sp5g30460 Sp7g09210 Sp7g09310 Sp7g34170 SpUn2041_0010

MapMan bin: Vesicle trafficking > post-Golgi trafficking > clathrin coated vesicle (CCV) machinery > CCV accessory factor activities > clathrin uncoating protein (AUL)
Identifier: 22.3.1.8.4
Parent bin: Vesicle trafficking > post-Golgi trafficking > clathrin coated vesicle (CCV) machinery > CCV accessory factor activities
